Nitrogen metabolism - Acidothermus cellulolyticus
KEGG pathway ace00910
Organism: Acidothermus cellulolyticus (Prokaryotes > Bacteria > Actinomycetota > Acidothermus)
Projected from a reference pathway through KEGG orthologs, so not all of it need apply to this organism.
Class: Metabolism > Energy metabolism

The biological process of the nitrogen cycle is a complex interplay among different microorganisms catalyzing different reactions, where nitrogen is found in various oxidation states ranging from +5 in nitrate to -3 in ammonia. The core nitrogen cycle involves four reduction pathways and two oxidation pathways. Nitrogen fixation is the process of reducing atmospheric molecular nitrogen to ammonia, a biologically useful reduced form incorporated into amino acids and other vital compounds. The ability of fixing atmospheric nitrogen by the nitrogenase enzyme complex is present in restricted prokaryotes (diazotrophs). The other reduction pathways are assimilatory nitrate reduction and dissimilatory nitrate reduction both for conversion to ammonia, and denitrification. Denitrification is a respiration in which nitrate or nitrite is reduced as a terminal electron acceptor under low oxygen or anoxic conditions, producing gaseous nitrogen compounds (N2, NO and N2O) to the atmosphere. The two oxidation pathways are nitrification and anaerobic ammonium oxidation (anammox). Nitrification is the oxidation of ammonia (NH3) with oxygen into nitrite followed by the oxidation of nitrite into nitrate. The first step is performed by ammonia-oxidizing microorganisms (e.g., Nitrosomonas and Nitrosococcus) and the second step by nitrite-oxidizing microorganisms (e.g., Nitrobacter). Anammox is a biochemical process of oxidizing ammonium (NH4+) into dinitrogen gas (N2) using nitrite as an electron acceptor. It occurs in the anammoxosome, a membrane bound compartment inside the cytoplasm, of anammox bacteria (e.g., Planctomycetes).

Assimilatory nitrate reduction, nitrate => ammonia (module M00531, complete in this genome):
(1) Nitrate <=> Nitrite. Nitrite + Acceptor + H2O <=> Nitrate + Reduced acceptor (R00798, EC 1.7.99.-). Catalysed by assimilatory nitrate reductase electron transfer subunit: Acel_1745; nitrate reductase / nitrite oxidoreductase, alpha subunit: Acel_0509, Acel_0510; nitrate reductase / nitrite oxidoreductase, beta subunit: Acel_0508; assimilatory nitrate reductase catalytic subunit: Acel_1746; nitrate reductase gamma subunit: Acel_0506.
(2) Nitrite => Ammonia. Ammonia + 2 H2O + 6 Oxidized ferredoxin <=> Nitrite + 6 Reduced ferredoxin + 6 H+ (R00790, EC 1.7.7.1). Catalysed by ferredoxin-nitrite reductase: Acel_2055. Alternatively: Ammonia + 3 NAD+ + 2 H2O <=> Nitrite + 3 NADH + 3 H+ (R00787, EC 1.7.1.15). Catalysed by nitrite reductase (NADH) large subunit: Acel_1744; nitrite reductase (NADH) small subunit: Acel_1743.

Denitrification, nitrate => nitrogen (module M00529, partly present):
(1) Nitrate <=> Nitrite. Reaction R00798 (Acel_1745, Acel_0509, Acel_0510, Acel_0508, Acel_1746, Acel_0506), as in step 1 of module M00531.
(2) Nitrite => Nitric oxide. Nitric oxide + H2O + Ferricytochrome c <=> Nitrite + Ferrocytochrome c + H+ (R00783, EC 1.7.2.1). Catalysed by nitrite reductase (NO-forming): Acel_0503. Alternatively: Nitric oxide + H2O + Oxidized azurin <=> Nitrite + Reduced azurin + H+ (R00785, EC 1.7.2.1). Catalysed by nitrite reductase (NO-forming): Acel_0503.
(3) Nitric oxide => Nitrous oxide. Reaction R00294. No gene is listed for this step.
(4) Nitrous oxide => Nitrogen. Reaction R02804. No gene is listed for this step.

Further reactions:
* Nitrate => Nitrite. Nitrate + Hydroquinone <=> Nitrite + Quinone + H2O (R09497, EC 1.7.5.1). Catalysed by nitrate reductase / nitrite oxidoreductase, alpha subunit: Acel_0509, Acel_0510; nitrate reductase / nitrite oxidoreductase, beta subunit: Acel_0508; nitrate reductase gamma subunit: Acel_0506.
* Ammonia => L-Glutamine. ATP + L-Glutamate + Ammonia <=> ADP + Orthophosphate + L-Glutamine (R00253, EC 6.3.1.2). Catalysed by glutamine synthetase: Acel_0919, Acel_0923, Acel_1096, Acel_1851.
* L-Glutamate <=> Ammonia. L-Glutamate + NAD+ + H2O <=> 2-Oxoglutarate + Ammonia + NADH + H+ (R00243, EC 1.4.1.2). Catalysed by glutamate dehydrogenase: Acel_1749.
* L-Glutamate <=> Ammonia. L-Glutamate + NADP+ + H2O <=> 2-Oxoglutarate + Ammonia + NADPH + H+ (R00248, EC 1.4.1.13). Catalysed by glutamate synthase (NADPH) large chain: Acel_1078; glutamate synthase (NADPH) small chain: Acel_1079.
* L-Glutamine => L-Glutamate. 2 L-Glutamate + NADP+ <=> L-Glutamine + 2-Oxoglutarate + NADPH + H+ (R00114, EC 1.4.1.13). Catalysed by glutamate synthase (NADPH) large chain: Acel_1078; glutamate synthase (NADPH) small chain: Acel_1079.
* CO2 => HCO3-. HCO3- + H+ <=> CO2 + H2O (R10092, EC 4.2.1.1). Catalysed by carbonic anhydrase: Acel_1672.
* Nitrile => Ammonia. Nitrile + 2 H2O <=> Carboxylate + Ammonia (R00540, EC 3.5.5.1). Catalysed by nitrilase: Acel_0883.

Other genes on the map:
* Acel_0505: major facilitator superfamily MFS_1 [K02575]
* Acel_1747: major facilitator superfamily MFS_1 [K02575]

Modules complete in this genome:
* Assimilatory nitrate reduction, nitrate => ammonia (M00531)
* Dissimilatory nitrate reduction, nitrate => ammonia (M00530)
